L-histidine degradation into L-glutamate in Arachidicoccus ginsenosidivorans

Class: Amino-acid degradation. Proteins placed by automatic annotation (unreviewed entries).

Sub-pathway: N-formimidoyl-L-glutamate from L-histidine
Step 1 of 3: histidine ammonia-lyase (EC 4.3.1.3). Genes: hutH (FSB73_13310, A0A5B8VLU7)
  L-histidine = trans-urocanate + NH4(+) [RHEA:21232]

Sub-pathway: L-glutamate from N-formimidoyl-L-glutamate (hydrolase route)
Step 1 of 1: formimidoylglutamase (EC 3.5.3.8). Genes: hutG (FSB73_13325, A0A5B8VQG5)
  N-formimidoyl-L-glutamate + H2O = formamide + L-glutamate [RHEA:22492]
